# Chlorocyclohexane and chlorobenzene degradation - Diaphorobacter sp. HDW4A
KEGG pathway dih00361
Organism: Diaphorobacter sp. HDW4A (Prokaryotes > Bacteria > Betaproteobacteria > Diaphorobacter)
The steps and any description are KEGG's general ones. This genome's genes are matched to them by orthology.
Class: Metabolism > Xenobiotics biodegradation and metabolism

## Benzene degradation, benzene => catechol (module M00548, complete in this genome)
1) Benzene => Phenol. Benzene + Oxygen + NADH + H+ <=> Phenol + NAD+ + H2O (R10042, EC 1.14.13.244). Catalysed by phenol/toluene 2-monooxygenase (NADH) P3/A3: G7047_01715; phenol/toluene 2-monooxygenase (NADH) P1/A1: G7047_01725; phenol/toluene 2-monooxygenase (NADH) P2/A2: G7047_01720; phenol/toluene 2-monooxygenase (NADH) P4/A4: G7047_01710; phenol/toluene 2-monooxygenase (NADH) P5/A5: G7047_01705; phenol/toluene 2-monooxygenase (NADH) P0/A0: G7047_01730.
2) Phenol => Catechol. Phenol + Oxygen + NADH + H+ <=> Catechol + NAD+ + H2O (R10043, EC 1.14.13.244). Catalysed by phenol/toluene 2-monooxygenase (NADH) P3/A3: G7047_01715; phenol/toluene 2-monooxygenase (NADH) P1/A1: G7047_01725; phenol/toluene 2-monooxygenase (NADH) P2/A2: G7047_01720; phenol/toluene 2-monooxygenase (NADH) P4/A4: G7047_01710; phenol/toluene 2-monooxygenase (NADH) P5/A5: G7047_01705; phenol/toluene 2-monooxygenase (NADH) P0/A0: G7047_01730.

## Further reactions
- Chloranil => Tetrachlorohydroquinone. Tetrachlorohydroquinone + NAD+ <=> Chloranil + NADH + H+ (R11585, EC 1.1.1.404). Catalysed by tetrachlorobenzoquinone reductase: G7047_06755.
- 2-Chloromaleylacetate => 2-Maleylacetate. 2-Chloromaleylacetate + NADH <=> 2-Maleylacetate + NAD+ + Cl- (R05355, EC 1.3.1.32). Catalysed by maleylacetate reductase: G7047_13085, G7047_09835.
- 1,3,4,6-Tetrachloro-1,4-cyclohexadiene => 2,4,5-Trichloro-2,5-cyclohexadiene-1-ol. 1,3,4,6-Tetrachloro-1,4-cyclohexadiene + H2O <=> 2,4,5-Trichloro-2,5-cyclohexadiene-1-ol + Hydrochloric acid (R05369, EC 3.8.1.5). Catalysed by haloalkane dehalogenase: tadA (G7047_12265).
- 2,4,5-Trichloro-2,5-cyclohexadiene-1-ol => 2,5-Dichloro-2,5-cyclohexadiene-1,4-diol. 2,4,5-Trichloro-2,5-cyclohexadiene-1-ol + H2O <=> 2,5-Dichloro-2,5-cyclohexadiene-1,4-diol + Hydrochloric acid (R05370, EC 3.8.1.5). Catalysed by haloalkane dehalogenase: tadA.
- Benzene-1,2,4-triol => 2-Maleylacetate. Benzene-1,2,4-triol + Oxygen <=> 2-Maleylacetate (R03891, EC 1.13.11.37). Catalysed by hydroxyquinol 1,2-dioxygenase: G7047_13050.
- 2,5-Dichloro-carboxymethylenebut-2-en-4-olide => 2,5-Dichloro-4-oxohex-2-enedioate. 2,5-Dichloro-carboxymethylenebut-2-en-4-olide + H2O <=> 2,5-Dichloro-4-oxohex-2-enedioate (R06835, EC 3.1.1.45). Catalysed by carboxymethylenebutenolidase: G7047_21535, G7047_00970.
- 2,5-Dichloro-4-oxohex-2-enedioate => 2-Chloro-3-oxoadipate. 2,5-Dichloro-4-oxohex-2-enedioate + 2 NADH + 2 H+ <=> 2-Chloro-3-oxoadipate + Hydrochloric acid + 2 NAD+ (R06848, EC 1.3.1.32). Catalysed by maleylacetate reductase: G7047_13085, G7047_09835.
- Chloroacetic acid => Glycolate. Chloroacetic acid + H2O <=> Glycolate + Hydrochloric acid (R05287, EC 3.8.1.3). Catalysed by haloacetate dehalogenase: G7047_11715.
- cis-2-Chloro-4-carboxymethylenebut-2-en-1,4-olide => 2-Chloromaleylacetate. cis-2-Chloro-4-carboxymethylenebut-2-en-1,4-olide + H2O <=> 2-Chloromaleylacetate (R05511, EC 3.1.1.45). Catalysed by carboxymethylenebutenolidase: G7047_21535, G7047_00970.
- trans-4-Carboxymethylenebut-2-en-4-olide => 2-Maleylacetate. trans-4-Carboxymethylenebut-2-en-4-olide + H2O <=> 2-Maleylacetate (R06838, EC 3.1.1.45). Catalysed by carboxymethylenebutenolidase: G7047_21535, G7047_00970.
- 4-Chlorocatechol => 3-Chloro-cis,cis-muconate. 4-Chlorocatechol + Oxygen <=> 3-Chloro-cis,cis-muconate (R04258, EC 1.13.11.1). Catalysed by catechol 1,2-dioxygenase: catA (G7047_13375), catA (G7047_12840).
- cis-4-Carboxymethylenebut-2-en-4-olide => 2-Maleylacetate. cis-4-Carboxymethylenebut-2-en-4-olide + H2O <=> 2-Maleylacetate (R03893, EC 3.1.1.45). Catalysed by carboxymethylenebutenolidase: G7047_21535, G7047_00970.
- 3-Chloro-cis,cis-muconate => Protoanemonin. 3-Chloro-cis,cis-muconate <=> Protoanemonin + Hydrochloric acid + CO2 (R05390, EC 5.5.1.1). Catalysed by muconate cycloisomerase: G7047_24370, G7047_12845.
- Protoanemonin => cis-Acetylacrylate. Protoanemonin + H2O <=> cis-Acetylacrylate (R05510, EC 3.1.1.45). Catalysed by carboxymethylenebutenolidase: G7047_21535, G7047_00970.
- 4-Chlorocatechol => 5-Chloro-2-hydroxymuconic semialdehyde. 4-Chlorocatechol + Oxygen <=> 5-Chloro-2-hydroxymuconic semialdehyde (R05406, EC 1.13.11.2). Catalysed by catechol 2,3-dioxygenase: G7047_01695.
- beta-1,2,3,4,5,6-Hexachlorocyclohexane => beta-2,3,4,5,6-Pentachlorocyclohexanol. beta-1,2,3,4,5,6-Hexachlorocyclohexane + H2O <=> beta-2,3,4,5,6-Pentachlorocyclohexanol + Hydrochloric acid (R07669, EC 3.8.1.5). Catalysed by haloalkane dehalogenase: tadA.
- beta-2,3,4,5,6-Pentachlorocyclohexanol => beta-2,3,5,6-Tetrachloro-1,4-cyclohexanediol. beta-2,3,4,5,6-Pentachlorocyclohexanol + H2O <=> beta-2,3,5,6-Tetrachloro-1,4-cyclohexanediol + Hydrochloric acid (R07670, EC 3.8.1.5). Catalysed by haloalkane dehalogenase: tadA.
- Tetrachlorocatechol => Tetrachloro-cis,cis-muconate. Tetrachlorocatechol + Oxygen <=> Tetrachloro-cis,cis-muconate (R09134, EC 1.13.11.1). Catalysed by catechol 1,2-dioxygenase: catA.
- 2,3,5-Trichlorodienelactone => 2,3,5-Trichloromaleylacetate. 2,3,5-Trichlorodienelactone + H2O <=> 2,3,5-Trichloromaleylacetate (R09136, EC 3.1.1.45). Catalysed by carboxymethylenebutenolidase: G7047_21535, G7047_00970.
- 2,3,5-Trichloromaleylacetate => 2,4-Dichloro-3-oxoadipate. 2,3,5-Trichloromaleylacetate + 2 NADH + 2 H+ <=> 2,4-Dichloro-3-oxoadipate + 2 NAD+ + Hydrochloric acid (R09137, EC 1.3.1.32). Catalysed by maleylacetate reductase: G7047_13085, G7047_09835.
- 2,3,5-Trichloromaleylacetate => 2,4-Dichloro-3-oxoadipate. 2,3,5-Trichloromaleylacetate + 2 NADPH + 2 H+ <=> 2,4-Dichloro-3-oxoadipate + 2 NADP+ + Hydrochloric acid (R09138, EC 1.3.1.32). Catalysed by maleylacetate reductase: G7047_13085, G7047_09835.

## Modules complete in this genome
- Benzene degradation, benzene => catechol (M00548)
